Organism: Thermogutta terrifontis R1, genome GCF_002277955.1 (Planctomycetota); 3 of 4 orthologous groups of one pathway present.

- ProB, Glutamate 5-kinase (COG0263; EC 2.7.2.11): THTE_RS00365 (WP_095413558.1, 398 aa)
  L-glutamate + ATP = L-glutamyl 5-phosphate + ADP
- ProA, Gamma-glutamyl phosphate reductase (COG0014; EC 1.2.1.41): THTE_RS00640 (WP_095413610.1, 425 aa)
  L-glutamate 5-semialdehyde + phosphate + NADP(+) = L-glutamyl 5-phosphate + NADPH + H(+)
- ProC, Pyrroline-5-carboxylate reductase (COG0345; EC 1.5.1.2): THTE_RS08065 (WP_095414948.1, 269 aa), THTE_RS08280 (WP_095414988.1, 262 aa)
  (1) L-proline + NAD(+) = (S)-1-pyrroline-5-carboxylate + NADH + 2 H(+). (2) L-proline + NADP(+) = (S)-1-pyrroline-5-carboxylate + NADPH + 2 H(+)
Not found in this genome: OCDMu (COG2423)

Pathway or system: Proline biosynthesis.
